Pathway: Bacterial secretion system - Legionella waltersii
KEGG pathway lwa03070
Organism: Legionella waltersii (Prokaryotes > Bacteria > other Gammaproteobacteria > Legionella)
Genes are placed on KEGG's reference pathway by orthology. The organism may not use every step.
Class: Environmental Information Processing > Membrane transport

Genes
- tolC_1 (SAMEA4504053_0430): outer membrane protein TolC [K12340]
- SAMEA4504053_0697: type I secretion outer membrane protein, TolC family [K12340]
- tolC_2 (SAMEA4504053_1020): outer membrane protein TolC [K12340]
- tolC_3 (SAMEA4504053_3445): Outer membrane protein [K12340]
- lspD_2 (SAMEA4504053_1501): type II protein secretion LspD [K02453]
- epsF_1 (SAMEA4504053_1537): general secretion pathway protein F [K02455]
- lspG (SAMEA4504053_1536): type II secretory pathway protein LspG [K02456]
- gspH (SAMEA4504053_1535): general secretion pathway protein LspH [K02457]
- SAMEA4504053_1534: general secretion pathway protein I [K02458]
- xcpW (SAMEA4504053_1533): general secretion pathway protein J [K02459]
- lspK (SAMEA4504053_1532): general secretion pathway protein K [K02460]
- SAMEA4504053_2076: general secretion pathway protein L [K02461]
- yghD (SAMEA4504053_2077): general secretion pathway protein M [K02462]
- lspE_2 (SAMEA4504053_1500): type II protein secretion ATPase LspE [K02454; EC 7.4.2.8]
- secD (SAMEA4504053_2244): protein export protein [K03072]
- secF (SAMEA4504053_2243): protein-export membrane protein SecF [K03074]
- secG (SAMEA4504053_3291): protein-export membrane protein secG (preprotein translocase subunit) [K03075]
- secY (SAMEA4504053_0669): preprotein translocase, SecY subunit [K03076]
- yajC (SAMEA4504053_2245): SecYEG protein translocase auxillary subunit [K03210]
- yidC (SAMEA4504053_3513): preprotein translocase YidC subunit [K03217]
- secA (SAMEA4504053_1697): preprotein translocase, secretion protein SecA [K03070; EC 7.4.2.8]
- ftsY (SAMEA4504053_3175): cell division membrane protein FtsY [K03110]
- secB (SAMEA4504053_2543): preprotein translocase SecB subunit [K03071]
- ffh (SAMEA4504053_0717): signal recognition particle subunit SRP54 [K03106; EC 3.6.5.4]
- tatA (SAMEA4504053_3437): sec-independent protein translocase protein TatA [K03116]
- tatB (SAMEA4504053_3438): sec-independent protein translocase protein TatB [K03117]
- tatC (SAMEA4504053_3450): sec-independent (periplasmic) protein translocase protein TatC [K03118]
- SAMEA4504053_0762: IcmH (DotU) [K11892]
